# Coenzyme metabolism > pyridoxalphosphate biosynthesis > salvage biosynthetic pathway

Organism: Prasinoderma coloniale
Source: MapMan bin assignment (PLAZA 5.0)

Coenzyme metabolism > pyridoxalphosphate biosynthesis > salvage biosynthetic pathway > pyridoxal kinase (SNO1/SOS4) (1):
PRCOL_00006483

Identifier: 7.7.2
Parent bin: Coenzyme metabolism > pyridoxalphosphate biosynthesis
Child terms with annotated genes: Coenzyme metabolism > pyridoxalphosphate biosynthesis > salvage biosynthetic pathway > pyridoxal kinase (SNO1/SOS4) (1)
